Organism: Lathyrus sativus

Inferred computationally, by protein orthology, from the curated rice pathway; names of forms and residue numbers follow that pathway's proteins.

Steps (the source gives no order):

1. isopentenyl-diphosphate delta-isomerase
Equation: IPPP => DMAPP
Compartment: plastid stroma
Catalyst: gene-LATHSAT_LOCUS11355, isopentenyl-diphosphate delta-isomerase activity (EC 5.3.3.2)
Where:
  IPPP = isopentenyl diphosphate(3-)
  DMAPP = prenyl diphosphate
Follows, from another pathway: 1-hydroxy-2-methyl-2-(E)-butenyl 4-diphosphate+NAD(P)H+H+->delta3-isopentenyl-PP+NAD(P)++H2O

2. a trans-polyisoprenyln-PP+delta3-isopentenyl-PP->a trans-polyisoprenyln-PP+diphosphate
Equation: a trans-polyisoprenyln-PP + IPPP => a trans-polyisoprenyln-PP + PPi
Compartment: plastid stroma
Catalyst: gene-LATHSAT_LOCUS4361, transferase activity, transferring alkyl or aryl (other than methyl) groups (EC 2.5, 2.5.1)

3. di-trans,poly-cis-decaprenylcistransferase
Equation: a cis,trans-polyisoprenyln-PP + IPPP => a cis,trans-polyisoprenyln-PP + PPi
Compartment: plastid stroma
Catalyst: Homologues of dehydrodolichyl diphosphate synthase (LOC_OS07G41680.1), transferase activity, transferring alkyl or aryl (other than methyl) groups (EC 2.5, 2.5.1)
Where:
  Homologues of dehydrodolichyl diphosphate synthase (LOC_OS07G41680.1) = any of gene-LATHSAT_LOCUS15469, gene-LATHSAT_LOCUS19970

Participating genes (4): gene-LATHSAT_LOCUS11355, gene-LATHSAT_LOCUS15469, gene-LATHSAT_LOCUS19970, gene-LATHSAT_LOCUS4361

Name of the pathway: Polyisoprenoid biosynthesis
Plant Reactome R-LST-1119367; GO: isoprenoid biosynthetic process (GO:0008299)

Parent pathway: Secondary metabolism